Pyrimidine salvage in Chitinophaga agri H33E-04

Genome GCF_010093065.1 (Bacteroidota); 8 of 11 orthologous groups present.

- Cdd, Cytidine deaminase (COG0295; EC 3.5.4.5): GWR21_RS11695 (WP_162331926.1, 161 aa)
  (1) cytidine + H2O + H(+) = uridine + NH4(+). (2) 2'-deoxycytidine + H2O + H(+) = 2'-deoxyuridine + NH4(+)
- SsnA, Cytosine deaminase (COG0402; EC 3.5.4.1): GWR21_RS02080 (WP_162330125.1, 446 aa), GWR21_RS17875 (WP_162333067.1, 384 aa)
  cytosine + H2O + H(+) = uracil + NH4(+)
- Upp, Uracil phosphoribosyltransferase (COG0035; EC 2.4.2.9): GWR21_RS21555 (WP_162333748.1, 217 aa)
  UMP + diphosphate = 5-phospho-alpha-D-ribose 1-diphosphate + uracil
- PyrR, Uracil phosphoribosyltransferase (COG2065; EC 2.4.2.9): GWR21_RS08060 (WP_162331236.1, 173 aa), GWR21_RS09620 (WP_162331529.1, 165 aa)
  UMP + diphosphate = 5-phospho-alpha-D-ribose 1-diphosphate + uracil
- NrdB, Ribonucleotide reductase beta subunit (COG0208; EC 1.17.4.1): GWR21_RS06600 (WP_162330956.1, 324 aa), GWR21_RS25345 (WP_162334505.1, 323 aa)
  a 2'-deoxyribonucleoside 5'-diphosphate + [thioredoxin]-disulfide + H2O = a ribonucleoside 5'-diphosphate + [thioredoxin]-dithiol
- NrdA, Ribonucleotide reductase alpha subunit (COG0209; EC 1.17.4.1): GWR21_RS04625 (WP_202929045.1, 585 aa), GWR21_RS06605 (WP_162330957.1, 565 aa), GWR21_RS25340 (WP_162334504.1, 802 aa)
  a 2'-deoxyribonucleoside 5'-diphosphate + [thioredoxin]-disulfide + H2O = a ribonucleoside 5'-diphosphate + [thioredoxin]-dithiol
- Tdk, Thymidine kinase (COG1435; EC 2.7.1.21): GWR21_RS23070 (WP_162334006.1, 190 aa)
  thymidine + ATP = dTMP + ADP + H(+)
- Udp, Uridine phosphorylase (COG2820; EC 2.4.2.3): GWR21_RS01385 (WP_162329999.1, 292 aa)
  uridine + phosphate = alpha-D-ribose 1-phosphate + uracil
Not found in this genome: Udk (COG0572), DeoA (COG0213), URH1 (COG1957)
